Lipid metabolism > lipid degradation > fatty acid degradation > glyoxylate cycle > aconitase
Miscanthus sinensis, MapMan bin assignment (PLAZA 5.0)

Identifier: 5.7.3.6.2
Parent bin: Lipid metabolism > lipid degradation > fatty acid degradation > glyoxylate cycle

Genes assigned to this bin (7):
- Misin03G277700
- Misin01G491200
- Misin11G000200
- Misin12G000900
- MisinT512700
- Misin07G125400
- Misin02G480600
